A KEGG organism pathway
Organism: Sulfitobacter donghicola (Prokaryotes > Bacteria > Alphaproteobacteria > Sulfitobacter)
Genes are placed on KEGG's reference pathway by orthology. The organism may not use every step.

## Reactions
beta-Alanine <=> 3-Oxopropanoate. beta-Alanine + 2-Oxoglutarate <=> 3-Oxopropanoate + L-Glutamate (R00908, EC 2.6.1.19). Catalysed by 4-aminobutyrate aminotransferase: SD1155_02775.
beta-Alanine => Pantothenate. ATP + (R)-Pantoate + beta-Alanine <=> AMP + Diphosphate + Pantothenate (R02473, EC 6.3.2.1). Catalysed by pantoate--beta-alanine ligase: SD1155_02730.
L-Aspartate => beta-Alanine. L-Aspartate <=> beta-Alanine + CO2 (R00489, EC 4.1.1.11). Catalysed by aspartate 1-decarboxylase: SD1155_02725.
3-Aminopropanal => beta-Alanine. 3-Aminopropanal + NAD+ + H2O <=> beta-Alanine + NADH + H+ (R00904, EC 1.2.1.3). Catalysed by aldehyde dehydrogenase (NAD+): SD1155_00320, SD1155_02340.
4-Aminobutyraldehyde => 4-Aminobutanoate. 4-Aminobutyraldehyde + NAD+ + H2O <=> 4-Aminobutanoate + NADH + H+ (R02549, EC 1.2.1.3). Catalysed by aldehyde dehydrogenase (NAD+): SD1155_00320, SD1155_02340.

Name of this pathway: beta-Alanine metabolism - Sulfitobacter donghicola
KEGG pathway sdo00410
Class: Metabolism > Metabolism of other amino acids
